A KEGG organism pathway
Organism: Streptococcus parasanguinis ATCC 15912 (Prokaryotes > Bacteria > Bacilli > Streptococcus)
Projected from a reference pathway through KEGG orthologs, so not all of it need apply to this organism.

[Interactions and regulation (reference wiring, genes placed by orthology)]
- HMPREF0833_11485 [ampC] inhibits beta-Lactam antibiotics.
- beta-Lactam antibiotics inhibits ponA, HMPREF0833_11647 [pbp1b], HMPREF0833_11370 [pbp2A], HMPREF0833_10155 [pbp2B] and pbpX.
- beta-Lactam antibiotics indirectly activates sarA group (sarA, oppD, oppF, HMPREF0833_11935 [oppB], HMPREF0833_11936 [oppC]).
- sarA group indirectly activates HMPREF0833_10569 [nagZ]/HMPREF0833_10743 [nagZ].

[Genes]
- HMPREF0833_10569: glycosyl hydrolase family 3 N-terminal domain protein [K01207; EC 3.2.1.52]
- HMPREF0833_10743: beta-hexosaminidase A family protein [K01207; EC 3.2.1.52]
- HMPREF0833_11485: hypothetical protein [K01467; EC 3.5.2.6]
- sarA (HMPREF0833_10130): oligopeptide-binding protein SarA [K15580]
- sarA (HMPREF0833_10150): oligopeptide-binding protein SarA [K15580]
- sarA (HMPREF0833_10730): oligopeptide-binding protein SarA [K15580]
- sarA (HMPREF0833_11720): oligopeptide-binding protein SarA [K15580]
- sarA (HMPREF0833_11934): oligopeptide-binding protein SarA [K15580]
- HMPREF0833_11935: ABC transporter, permease protein [K15581]
- HMPREF0833_11936: putative oligopeptide ABC transporter, permease protein OppC [K15582]
- oppD (HMPREF0833_11937): oligopeptide transport ATP-binding protein OppD [K15583]
- oppF (HMPREF0833_11938): oligopeptide ABC transporter, ATP-binding protein OppF [K10823]
- ponA (HMPREF0833_12001): penicillin-binding protein 1A [K05366; EC 2.4.99.28, 3.4.16.4]
- HMPREF0833_11647: transglycosylase [K03693]
- HMPREF0833_11370: penicillin-binding protein, 1A family [K12555; EC 2.4.99.28, 3.4.16.4]
- HMPREF0833_10155: penicillin-binding protein, transpeptidase domain protein [K00687]
- pbpX (HMPREF0833_11990): penicillin-binding protein 2X [K12556]

The pathway described above: beta-Lactam resistance - Streptococcus parasanguinis ATCC 15912
KEGG pathway scp01501
Class: Human Diseases > Drug resistance: antimicrobial
